AGORA2 Shuttleworthia satelles DSM 14600, a genome-scale metabolic model of Shuttleworthia satelles DSM 14600: subsystems with one or two reactions

Tryptophan metabolism
1. Acetyl Coenzyme A C-Acetyltransferase (ACACT1r), EC 2.3.1.9
   2 Acetyl-CoA <=> Acetoacetyl-CoA + CoA  (cytosol)
   Genes: GCWU000342_RS05980 or GCWU000342_RS05980
2. Tryptophanase (L-tryptophan) irreversible (TRPAS2i)
   H2O + L-tryptophan => Indole + Ammonium + Pyruvate  (cytosol)
   Genes: GCWU000342_RS00345

Biotin metabolism
1. adenosylmethionine-8-amino-7-oxononanoate transaminase (AMAOTr), EC 2.6.1.62
   8-Amino-7-oxononanoate + S-Adenosyl-L-methionine <=> S-Adenosyl-4-methylthio-2-oxobutanoate + 7,8-Diaminononanoate  (cytosol)
   Genes: GCWU000342_RS01535
2. biotin-carboxyl-carrier-protein:carbon-dioxide ligase (ADP-forming) (BTNCLi)
   Holocarboxylase (biotin covalent bound to Lys residue of apoC) + ATP + Bicarbonate => ADP + Carboxybiotin-carboxyl-carrier protein + H+ + phosphate  (cytosol)
   Genes: unknown gene and GCWU000342_RS01215 and GCWU000342_RS01205 and GCWU000342_RS07640

Heme synthesis
1. Coproporphyrinogen Oxidase (O2 Required) (CPPPGO), EC 1.3.3.3
   Coproporphyrinogen III + 2 H+ + O2 => 2 CO2 + 2 H2O + Protoporphyrinogen IX  (cytosol)
   Genes: GCWU000342_RS02025

Nitrogen metabolism
1. Ferredoxin--nitrite reductase, irreversible (FDOXRi)
   6 Reduced ferredoxin + 4 H+ + 2 Nitrite => 6 Oxidized ferredoxin + 4 H2O + 2 Ammonium  (cytosol)

Heparan sulfate degradation
1. B-galactosidase (Lactulose) (GALASE_LACTL)
   H2O + Lactulose => D-Fructose + D-Galactose  (cytosol)
   Genes: 626523.3.101_12.peg

Lipopolysaccharide biosynthesis
1. Glucosyltransferase IV, reversible (GLCTR4r), EC 2.4.1.-
   phosphate + Sucrose <=> D-Fructose + D-Glucose 1-phosphate  (cytosol)
   Genes: GCWU000342_RS09270

tRNA Charging
1. Glutamyl-tRNA synthetase (GLUTRS), EC 6.1.1.17
   ATP + L-glutamate + tRNA (Glu) => AMP + L-Glutamyl-tRNA(Glu) + Diphosphate  (cytosol)
   Genes: GCWU000342_RS05495

Miscellaneous
1. Carboxylic Acid Dissociation (H2CO3D), EC 4.2.1.1
   CO2 + H2O <=> H+ + Bicarbonate  (cytosol)

Squalene and cholesterol synthesis
1. Isopentenyl-Diphosphate D-Isomerase (IPDDI), EC 5.3.3.2
   Isopentenyl diphosphate <=> Dimethylallyl diphosphate  (cytosol)
   Genes: GCWU000342_RS08140

Naphthalene degradation
1. Spore photoproduct lyase (EC 4.1.99.-) (NP2MSUCCS)
   2-Methylnaphthalene + Fumarate => Naphthyl-2-methyl-succinic acid  (cytosol)
   Genes: GCWU000342_RS07985

Oxidative phosphorylation
1. Inorganic Diphosphatase (PPA), EC 3.6.1.1
   H2O + Diphosphate => H+ + 2 phosphate  (cytosol)
   Genes: GCWU000342_RS03955

Biosynthesis of siderophore group nonribosomal peptides
1. Isochorismate pyruvate-lyase (salicylate-forming) (SALCS2), EC 4.1.99.-
   Isochorismate => Pyruvate + Salicylic acid, o-Hydroxybenzoic acid  (cytosol)
   Genes: GCWU000342_RS07985

ROS detoxification
1. hydrogen peroxide reductase (thioredoxin) (THIORDXi), EC 1.11.1.7
   Hydrogen peroxide + Reduced thioredoxin => 2 H2O + Oxidized thioredoxin  (cytosol)
   Genes: GCWU000342_RS05745

Thiamine metabolism
1. thiazole phosphate synthesis (THZPSN)
   ATP + L-cysteine + 1-deoxy-D-xylulose 5-phosphate + L-tyrosine => 4-Hydroxy-benzyl alcohol + 4-Methyl-5-(2-phosphoethyl)-thiazole + L-alanine + AMP + CO2 + H2O + H+ + Diphosphate  (cytosol)
   Genes: unknown genes and (GCWU000342_RS03680 or GCWU000342_RS01970) and unknown genes and GCWU000342_RS09855
2. Thiamin Pyrophosphokinase (Ec 2.7.6.2) (TMDPK)
   ATP + Thiamin => AMP + H+ + Thiamine diphosphate  (cytosol)
   Genes: GCWU000342_RS02405

Sulfur metabolism
1. Thioredoxin reductase (EC 1.8.1.9) (TRDRr)
   H+ + NADPH + Oxidized thioredoxin <=> NADP+ + Reduced thioredoxin  (cytosol)
   Genes: GCWU000342_RS05740